GMP biosynthesis in Aquicoccus porphyridii

Class: Purine metabolism. Proteins placed by automatic annotation (unreviewed entries).

Sub-pathway: GMP from XMP (L-Gln route)
Step 1 of 1: GMP synthase (glutamine-hydrolyzing) (EC 6.3.5.2). Genes: guaA (FLO80_01930, A0A5A9ZUQ1)
  XMP + L-glutamine + ATP + H2O = GMP + L-glutamate + AMP + diphosphate + 2 H(+) [RHEA:11680]
